Glycine and Serine Metabolism in Streptococcus caballi DSM 19004
Subsystem of EMBL GEMs Streptococcus caballi DSM 19004, a genome-scale metabolic model of Streptococcus caballi DSM 19004. It holds 9 reactions and 10 genes.
The model file names no subsystems; reactions are grouped by the subsystem or pathway that their identifiers have in BiGG, VMH, KEGG or MetaCyc, so a group may be only a fragment of its pathway.

- NADP+ + D-Serine <-> 2-Aminomalonate semialdehyde + H+ + NADPH in the cytosol. D-serine dehydrogenase, encoded by WP_018364742.1.
- NADP+ + L-Serine <-> 2-Aminomalonate semialdehyde + H+ + NADPH in the cytosol. L-serine dehydrogenase (EC 1.1.1.276), encoded by WP_018363450.1 or WP_018364742.1.
- ATP + (R)-Glycerate -> D-Glycerate 2-phosphate + ADP + H+ in the cytosol. Glycerate kinase (EC 2.7.1.31), encoded by WP_018363555.1.
- 3-Phospho-D-glycerate + NAD+ -> 3-Phosphohydroxypyruvate + H+ + NADH in the cytosol. Phosphoglycerate dehydrogenase (EC 1.1.1.95), encoded by WP_018364235.1.
- 3-Phosphohydroxypyruvate + L-Glutamate -> 2-Oxoglutarate + O-Phospho-L-serine in the cytosol. Phosphoserine transaminase (EC 2.6.1.52), encoded by WP_018364233.1.
- H2O + O-Phospho-L-serine -> Phosphate + L-Serine in the cytosol. Phosphoserine phosphatase (L-serine) (EC 3.1.3.3), encoded by WP_018363564.1 or WP_018364860.1.
- L-Serine + 5,6,7,8-Tetrahydrofolate <-> Glycine + H2O + 5,10-Methylenetetrahydrofolate in the cytosol. Glycine hydroxymethyltransferase, reversible (EC 2.1.2.1), encoded by WP_018364732.1.
- Acetyl-CoA + Glycine <-> L-2-Amino-3-oxobutanoate + CoA in the cytosol. Glycine C-acetyltransferase (EC 2.3.1.37), no gene assigned.
- L-Serine -> Ammonium + Pyruvate in the cytosol. L-serine deaminase (EC 4.3.1.19), encoded by WP_018363633.1 and WP_018363634.1.

Genes: WP_018364742.1, WP_018364732.1, WP_018363555.1, WP_018363450.1, WP_018364235.1, WP_018364233.1, WP_018363564.1, WP_018364860.1, WP_018363633.1, WP_018363634.1